One subsystem of AGORA2 Rikenella microfusus DSM 15922, a genome-scale metabolic model of Rikenella microfusus DSM 15922, version 2.01: 10 reactions and 7 genes.

- D-Erythrose 4-phosphate + H2O + NAD+ <-> 4-Phospho-D-erythronate + 2 H+ + NADH in the cytosol. Erythrose 4-phosphate dehydrogenase (EC 1.2.1.72), encoded by gap.
- 4-Phospho-D-erythronate + NAD+ <-> H+ + NADH + 2-Oxo-3-hydroxy-4-phosphobutanoate in the cytosol. Erythronate 4-phosphate (4per) dehydrogenase (EC 1.1.1.290), encoded by RIKMI_RS0108830.
- L-glutamate + 2-Oxo-3-hydroxy-4-phosphobutanoate <-> 2-Oxoglutarate + O-Phospho-4-hydroxy-L-threonine in the cytosol. O-Phospho-4-hydroxy-L-threonine:2-oxoglutarate aminotransferase (EC 2.6.1.52), encoded by serC.
- H2O + O-Phospho-4-hydroxy-L-threonine -> 4-Hydroxy-L-threonine + phosphate in the cytosol. 4-Hydroxy-L-threonine synthase (EC 4.2.3.1), encoded by RIKMI_RS0109020.
- NAD+ + O-Phospho-4-hydroxy-L-threonine <-> 2-Amino-3-oxo-4-phosphonooxybutyrate + H+ + NADH in the cytosol. NAD-dependent threonine 4-phosphate dehydrogenase (EC 1.1.1.262), encoded by pdxA.
- 3-Amino-2-oxopropyl phosphate + 1-deoxy-D-xylulose 5-phosphate -> 2 H2O + H+ + Pyridoxine 5-phosphate + phosphate in the cytosol. pyridoxine 5-phosphate synthase (EC 2.6.99.2), encoded by RIKMI_RS0109835.
- O2 + Pyridoxine 5-phosphate -> Hydrogen peroxide + Pyridoxal 5-phosphate in the cytosol. Pyridoxine 5-Phosphate Oxidase (EC 1.4.3.5), encoded by pdxH.
- NAD+ + Pyridoxine 5-phosphate -> H+ + NADH + Pyridoxal 5-phosphate in the cytosol. pyridoxine 5-phosphate oxidase (anaerboic (EC 1.4.3.5), no gene assigned.
- Glyceraldehyde 3-phosphate + L-glutamine + D-ribulose 5-phosphate(2-) -> L-glutamate + 3 H2O + H+ + phosphate + Pyridoxal 5-phosphate in the cytosol. Pyridoxine biosynthesis glutamine amidotransferase (EC 2.4.2.-), no gene assigned.
- H2O + O2 + Pyridoxamine 5-phosphate -> Hydrogen peroxide + Ammonium + Pyridoxal 5-phosphate in the cytosol. Pyridoxamine 5-Phosphate Oxidase (EC 1.4.3.5), encoded by pdxH.

Genes: RIKMI_RS0109020, gap, serC, pdxH, RIKMI_RS0109835, RIKMI_RS0108830, pdxA

Subsystem: Vitamin B6 metabolism